Organism: Dioscorea dumetorum
Source: MapMan bin assignment (PLAZA 5.0)

Mediator (1):
DDU556G1205

Mediator (1):
DDU273G0370

Holliday junction resolvase (1):
DDU524G0169

MapMan bin: Cell cycle organisation > organellar DNA replication > DNA recombination
Identifier: 13.5.7
Parent bin: Cell cycle organisation > organellar DNA replication
Child terms with annotated genes: Cell cycle organisation > organellar DNA replication > DNA recombination > recombination mediator (Whirly) (1); Cell cycle organisation > organellar DNA replication > DNA recombination > recombination mediator (RAD52) (1); Cell cycle organisation > organellar DNA replication > DNA recombination > Holliday junction resolvase (MOC1) (1)
